Organism: Phaeobacter italicus. Proteins placed by automatic annotation (unreviewed entries).

Sub-pathway: alpha-ribazole from 5,6-dimethylbenzimidazole
Step 1 of 2: nicotinate-nucleotide--dimethylbenzimidazole phosphoribosyltransferase (EC 2.4.2.21). Genes: cobU (NIT7321_02850, A0A0H5D5K3)
  5,6-dimethylbenzimidazole + nicotinate beta-D-ribonucleotide = alpha-ribazole 5'-phosphate + nicotinate + H(+) [RHEA:11196]

Pathway: alpha-ribazole biosynthesis (nucleoside biosynthesis) in Phaeobacter italicus.
